CTP biosynthesis via de novo pathway in Alkalicoccus saliphilus

Class: Pyrimidine metabolism. Proteins placed by automatic annotation (unreviewed entries).

Sub-pathway: UDP from UMP (UMPK route)
Step 1 of 1: UMP kinase (EC 2.7.4.22). Genes: pyrH (C6Y45_04745, A0A2T4U899)
  UMP + ATP = UDP + ADP [RHEA:24400]

Sub-pathway: CTP from UDP
Step 2 of 2: CTP synthase (glutamine hydrolyzing) (EC 6.3.4.2). Genes: pyrG (C6Y45_11885, A0A2T4U4N5)
  UTP + L-glutamine + ATP + H2O = CTP + L-glutamate + ADP + phosphate + 2 H(+) [RHEA:26426]
  UTP + NH4(+) + ATP = CTP + ADP + phosphate + 2 H(+) [RHEA:16597]
  L-glutamine + H2O = L-glutamate + NH4(+) [RHEA:15889]
